Organism: Sorghum bicolor
Source: SorghumBicolorCyc table of 20230103 (computationally predicted pathway/genome database)

Reaction steps:
1. UDP-β-L-rhamnose + pelargonidin-3-O-β-D-glucoside => pelargonidin-3-O-rutinoside + UDP + H+ (EC 2.4.1.-)
   no enzyme is linked to this step in the database
2. UDP-α-D-glucose + pelargonidin-3-O-rutinoside => pelargonidin-3-O-rutinoside-5-O-β-D-glucoside + UDP + H+ (EC 2.4.1.116)
   enzyme: cyanidin 3-O-rutinoside 5-O-glucosyltransferase, encoded by Sobic.006G097800, Sobic.005G032000
3. pelargonidin-3-O-β-D-glucoside + UDP-α-D-glucose => pelargonidin-3,5-di-O-β-D-glucoside + UDP (EC 2.4.1)
   no enzyme is linked to this step in the database
4. pelargonidin-3-O-β-D-glucoside + malonyl-CoA => pelargonidin-3-O-(6-O-malonyl-β-D-glucoside) + coenzyme A (EC 2.3.1.171)
   no enzyme is linked to this step in the database
5. pelargonidin-3-O-β-D-glucoside + (E)-caffeoyl-CoA => pelargonidin 3-O-β-D-caffeoylglucoside + pelargonidin 3-O-β-D-caffeoylglucoside + coenzyme A (EC 2.3.1)
   enzyme: pelargonidin 3-O-glucoside 6''-O-caffeoyltransferase, encoded by Sobic.010G034800
6. (E)-4-coumaroyl-CoA + pelargonidin-3-O-β-D-glucoside => pelargonidin 3-O-β-D-p-coumaroylglucoside + coenzyme A (EC 2.3.1.-)
   enzyme: pelargonidin 3-O-glucoside 6''-O-p-coumaroyltransferase, encoded by Sobic.010G034800

Genes (3): Sobic.006G097800, Sobic.005G032000, Sobic.010G034800

The pathway described above is: pelargonidin conjugates biosynthesis

Identifier: PWY-5139
Pathway class: Anthocyanin Biosynthesis
Part of: superpathway of anthocyanin biosynthesis (from pelargonidin 3-O-glucoside)
Linked pathways: pelargonidin-3,5-di-O-β-D-glucoside -> salvianin biosynthesis
Expected taxonomic range: Magnoliopsida
Expected taxonomic range: Magnoliopsida
References: PMID 10066805, 10845463, 12481098, 11905966, 751641, 680134

Summary (from the reference record of this pathway):
General background: Anthocyanins are produced in two distinguished sets of reactions, the first one (early-stage) leading to the first stable anthocyanidin, i.e. anthocyanidin-3-O-glucosides (anthocyanin biosynthesis) and the second one (late-stage) comprising further modification of those compounds such as glycosylation, acylation and methylation (this pathway). These late-stage reactions are concerned with fine adjustment for a variety of floral color which is diverse and less understood than the steps involved in the early-stage reactions [PMID 10066805] [PMID 10845463]. The decoration of pelargonidin (this pathway) is typical for a variety of plants such as Perilla frutescens, Verbena hybrida, Silene dioica [PMID 10066805] and Dahlia variabilis [PMID 12481098]. Many of the above mentioned plants are characterized by anthocyanins that are intermediately 5-O-glucosylated. About the pathway: All the modifications of the anthocyanidin-3-O-glucosides contribute to the stability of the anthocyanins and/or the refinement of the colors which appear in flowers and fruits. The 5-O-glucosylation of anthocyanidin-3-O-glucosides, catalyzed by the anthocyanin 5-O-glucosyltransferase (5-GT) does not significantly change the color of anthocyanins but is important for further modification of anthocyanin molecules [PMID 11905966] [PMID 10066805]. It has been discussed that these modifications increase the stability and color variation towards purple hues by inter- and intramolecular stacking of the anthocyanins with polyphenols. A significant contribution to intensification of color and color shift towards blue is accomplished by aromatic acylation with hydroxycinnamic acids of the anthocyanin molecules due to a bathochromic shift. The enzyme catalyzing this step, anthocyanin 3-O-glucoside-6"-O-acyltransferase has been characterized in Perilla frutescens [PMID 10845463]. The exact metabolic succession of aromatic acylation (C-ring 3-position, A-ring 5-position) of the anthocyanin glucosides (mono-, diglucoside) is not known and may depend on the species involved (compare salvianin biosynthesis and gentiodelphin biosynthesis). The other type of acylation that commonly contributes to furnish anthocyanins and many other secondary metabolites, i.e. aliphatic acylation, such as malonylation is thought to enhance pigment solubility in water, protect the anthocyanins from enzymatic degradation and facilitates the uptake of anthocyanins into vacuoles. The malonylation of anthocyanins, for instance catalyzed by the anthocyanidin 3-O-glucoside-6"-O-malonyltransferase [PMID 12481098] generally occurs under strict regiocontrol during the late stage of their biosynthesis. Other modifications of the anthocyanins involve further glycosylations catalyzed by anthocyanidin 3-O-glucoside-6"-O-rhamnosyltransferase and anthocyanidin 3-O-rutinoside-5-O-glucosyltransferase [PMID 751641]. Rhamnosylation appears to be a frequent step altering the structure of compounds and the nucleoside has been shown to be produced in plants, e.g. in red campion [PMID 680134].
